EMBL GEMs Thiocystis violascens DSM 198: genome-scale metabolic model of Thiocystis violascens DSM 198
Built automatically with CarveMe from the RefSeq genome (Machado et al. 2018, PMID 30192979).

The model has 1440 reactions, 1063 metabolites and 766 genes. Metabolites by compartment: cytosol 768, periplasm 182, extracellular space 113.
The model file names no subsystems; reactions are grouped by the subsystem or pathway that their identifiers have in BiGG, VMH, KEGG or MetaCyc, so a group may be only a fragment of its pathway.

Subsystems (reactions, genes):
- Glycerophospholipid metabolism: 168, 20
- Cofactor and Prosthetic Group Biosynthesis: 143, 135
- Exchange and demand reactions: 114, 0
- Cell Envelope Biosynthesis: 112, 47
- Transport, Inner Membrane: 95, 32
- Nucleotide Salvage Pathway: 85, 54
- Transport, Outer Membrane Porin: 50, 5
- Alternate Carbon Metabolism: 47, 52
- Membrane Lipid Metabolism: 41, 16
- Transport: 36, 34
- Lipopolysaccharide Biosynthesis / Recycling: 35, 23
- Inorganic Ion Transport and Metabolism: 31, 32
- Murein Recycling: 26, 22
- Transport, Outer Membrane: 24, 12
- Transport, extracellular: 24, 13
- Arginine and proline metabolism: 23, 22
- Tyrosine, Tryptophan, and Phenylalanine Metabolism: 23, 23
- Purine and Pyrimidine Biosynthesis: 22, 20
- Glycolysis / Gluconeogenesis: 20, 30
- Oxidative Phosphorylation: 19, 22
- Valine, leucine, and isoleucine metabolism: 15, 14
- Cysteine Metabolism: 13, 19
- Nitrogen metabolism: 13, 20
- Citric Acid Cycle: 12, 16
- Methionine Metabolism: 12, 14
- Threonine and Lysine Metabolism: 12, 11
- Murein Biosynthesis: 11, 10
- PHAs Metabolism: 10, 1
- Histidine metabolism: 10, 12
- Pentose phosphate pathway: 10, 9
- Reactions with no subsystem: 9, 11
- Pyruvate metabolism: 8, 8
- Anaplerotic Reactions: 8, 8
- Energy Metabolism: 7, 16
- Folate Metabolism: 7, 4
- Glycine and Serine Metabolism: 7, 10
- Alanine and Aspartate Metabolism: 6, 10
- Fatty Acid Metabolism: 5, 0
- Fatty acid activation: 5, 4
- Vitamins and Cofactor Biosynthesis: 5, 3
- Amino acids and related molecules: 5, 2
- Galactose metabolism: 4, 1
- Methylglyoxal Metabolism: 4, 5
- Aromatic Compound degradation: 4, 2
- Pyrimidine metabolism: 4, 4
- Glutamate metabolism: 4, 6
- NAD Metabolism: 4, 5
- Amino Acid Metabolism: 4, 4
- Fatty Acid Degradation: 3, 3
- TCA cycle: 3, 3
- Purine metabolism: 3, 0
- Glycine, serine, alanine, and threonine metabolism: 3, 2
- Central Metabolism: 3, 5
- Lipids: 2, 1
- Aromatic Compounds Degradation, Toluene Pathway: 2, 1
- cyanophycin metabolism: 2, 1
- Riboflavin metabolism: 2, 2
- Fructose and mannose metabolism: 2, 1
- Glyoxylate and dicarboxylate metabolism: 2, 5
- Calvin cycle/Pentose phosphate pathway: 2, 1
- Glycine, serine and threonine metabolism: 2, 1
- Biomass and maintenance functions: 2, 3
- Gluconeogenesis: 2, 2
- Respiration: 2, 2
- Glycogen and sucrose metabolism: 2, 2
- Ubiquinone and other terpenoid-quinone biosynthesis: 1, 1
- Aromatic Compounds Degradation, B Ketoadipate pathway: 1, 0
- Benzoate degradation: 1, 1
- Aminosugars metabolism: 1, 0
- Carbohydrate Metabolism: 1, 1
- Propanoate metabolism: 1, 1
- Alternate Carbon, Butanediol Metabolism: 1, 0
- Nucleotides and nucleic acids: 1, 0
- Thiamine metabolism: 1, 0
- Coenzymes and prosthetic groups: 1, 0
- IMP Biosynthesis: 1, 2
- Glycerolipid metabolism: 1, 1
- Tryptophan metabolism: 1, 0
- Cellulose Metabolism: 1, 1
- Nucleotide Metabolism: 1, 1
- UTP/CTP de novo Synthesis: 1, 1
- Pyrimidine catabolism: 1, 1
- Iron uptake and metabolism: 1, 3
- Glutathione metabolism: 1, 1
- Hydrogen production: 1, 5
- Nitrite metabolism: 1, 1
- Butanoate metabolism: 1, 1
- Channel-type facilitator: 1, 5
- Anaplerotic Pathway: 1, 0
- Starch and sucrose metabolism: 1, 2
- Polyprenyl Metabolism: 1, 1
- Terpenoid backbone biosynthesis: 1, 1
- Photosynthesis: 1, 1
- Inositol phosphate metabolism: 1, 0
- Other: 1, 0
- Membrane bioenergetics: 1, 0
- Nitrate Reduction Pathway: 1, 0
- Photorespiration/Glyoxylate Degredation: 1, 0
- Aromatic Acid Breakdown: 1, 0
- Putative Transporters: 1, 1
- Carbon fixation: 1, 2
- Nucleotides: 1, 1
- Cofactor Metabolism: 1, 0
- Oxidoreduction of electron transfer metabolites: 1, 0
- Carbohydrates and related molecules: 1, 3
- Phosphate and sulfur: 1, 1
- Sulfur metabolism: 1, 2
- Cofactor and Prosthetic Group Metabolism: 1, 4
- UREA CYCLE: 1, 7
- Transport, ABC system: 1, 5

Biomass reaction Biomass reaction: 0.000215957 10-Formyltetrahydrofolate + 0.497466 L-Alanine + 0.000215957 S-Adenosyl-L-methionine + 0.286451 L-Arginine + 0.233442 L-Asparagine + 0.233442 L-Aspartate + 52.4155 ATP + 0.00504062 Calcium + 0.00504062 Chloride + 0.000557809 Coenzyme A + 9.68419e-05 Co2+ + 0.129292 CTP + 0.000686609 Cu2+ + 0.0886878 L-Cysteine + 0.0253397 DATP + 0.0261638 DCTP + 0.0261638 DGTP + 0.0253397 DTTP + 0.000215957 Flavin adenine dinucleotide oxidized + 0.00650293 Fe2+ + 0.00756142 Fe3+ + 0.254849 L-Glutamine + 0.254849 L-Glutamate + 0.59329 Glycine + 0.208303 GTP + 47.0666 H2O + 0.0917461 L-Histidine + 0.281354 L-Isoleucine + 0.189029 Potassium + 0.436303 L-Leucine + 0.332324 L-Lysine + 0.148832 L-Methionine + 0.00840103 Magnesium + 0.000215957 5,10-Methylenetetrahydrofolate + 0.000669178 Mn2+ + 9.68419e-05 Menaquinol 8 + 0.00177318 Nicotinamide adenine dinucleotide + 0.000432883 Nicotinamide adenine dinucleotide phosphate + 0.179414 L-Phenylalanine + 0.214074 L-Proline + 0.000215957 Pyridoxal 5'-phosphate + 0.000215957 Riboflavin + 0.208977 L-Serine + 0.004201 Sulfate + 0.000215957 5,6,7,8-Tetrahydrofolate + 0.000215957 Thiamine diphosphate + 0.245675 L-Threonine + 0.0550478 L-Tryptophan + 0.133541 L-Tyrosine + 0.0968419 Undecaprenyl-diphospho-N-acetylmuramoyl-(N-acetylglucosamine)-L-ala-D-glu-meso-2,6-diaminopimeloyl-D-ala-D-ala + 0.139553 UTP + 0.409798 L-Valine + 0.000330231 Zinc => 52.2462 ADP + 52.2462 H+ + 52.242 Phosphate + 0.749462 Diphosphate